# Aqcoe2G226200 targets

Organism: Aquilegia coerulea
Source: PlantRegMap
Method: promoter scan with the factor's binding motif, no further support

Genes with the motif in their promoter (148):
Aqcoe2G213100, Aqcoe7G084200, Aqcoe7G176200, Aqcoe7G106300, Aqcoe7G227400, Aqcoe6G320200, Aqcoe2G108100, Aqcoe2G108000, Aqcoe5G252400, Aqcoe4G293000, Aqcoe1G488500, Aqcoe1G406100, Aqcoe5G312900, Aqcoe5G010200, Aqcoe3G389600, Aqcoe7G223400, Aqcoe3G287900, Aqcoe7G357700, Aqcoe2G433000, Aqcoe4G290200, Aqcoe2G182900, Aqcoe5G167500, Aqcoe2G168500, Aqcoe4G068600, Aqcoe2G426400,
Aqcoe4G169600, Aqcoe6G002300, Aqcoe3G305700, Aqcoe5G461800, Aqcoe4G177100, Aqcoe6G139000, Aqcoe6G304700, Aqcoe7G112100, Aqcoe2G256500, Aqcoe7G423000, Aqcoe3G350400, Aqcoe4G222000, Aqcoe2G047700, Aqcoe2G162000, Aqcoe3G305800, Aqcoe7G171500, Aqcoe1G439800, Aqcoe4G308000, Aqcoe3G429900, Aqcoe5G088700, Aqcoe7G407300, Aqcoe3G112500, Aqcoe7G385400, Aqcoe1G486600, Aqcoe3G296000,
Aqcoe0392s0002, Aqcoe7G029600, Aqcoe3G194600, Aqcoe1G134000, Aqcoe2G128400, Aqcoe1G197000, Aqcoe3G430200, Aqcoe6G263700, Aqcoe2G212600, Aqcoe5G223600, Aqcoe7G248800, Aqcoe5G204700, Aqcoe2G197500, Aqcoe3G432700, Aqcoe3G221000, Aqcoe1G461700, Aqcoe7G421700, Aqcoe2G105900, Aqcoe5G278600, Aqcoe1G442100, Aqcoe3G206000, Aqcoe3G252100, Aqcoe5G109400, Aqcoe4G142600, Aqcoe1G344600,
Aqcoe5G076300, Aqcoe5G051400, Aqcoe7G263700, Aqcoe2G261400, Aqcoe2G029700, Aqcoe7G413400, Aqcoe7G003300, Aqcoe1G078500, Aqcoe5G026600, Aqcoe1G250700, Aqcoe0134s0001, Aqcoe1G050300, Aqcoe5G122500, Aqcoe3G348200, Aqcoe4G270800, Aqcoe2G132900, Aqcoe5G026900, Aqcoe2G326900, Aqcoe2G018900, Aqcoe1G112500, Aqcoe2G326500, Aqcoe2G296100, Aqcoe7G005200, Aqcoe5G291400, Aqcoe7G175800,
Aqcoe4G032200, Aqcoe2G225900, Aqcoe7G053500, Aqcoe7G183800, Aqcoe4G026000, Aqcoe5G224500, Aqcoe5G093900, Aqcoe1G127500, Aqcoe3G408200, Aqcoe0086s0001, Aqcoe1G442200, Aqcoe4G034700, Aqcoe7G252900, Aqcoe2G283900, Aqcoe6G095900, Aqcoe5G430100, Aqcoe2G016200, Aqcoe5G026400, Aqcoe1G491500, Aqcoe5G281400, Aqcoe7G435400, Aqcoe2G194700, Aqcoe3G392200, Aqcoe6G026800, Aqcoe6G296200,
Aqcoe5G445500, Aqcoe4G308800, Aqcoe1G335600, Aqcoe3G370000, Aqcoe2G337700, Aqcoe2G208700, Aqcoe1G442700, Aqcoe7G076200, Aqcoe7G154500, Aqcoe2G198300, Aqcoe1G133000, Aqcoe7G165700, Aqcoe1G318800, Aqcoe1G125100, Aqcoe3G125300, Aqcoe3G331500, Aqcoe5G256700, Aqcoe6G296000, Aqcoe3G281400, Aqcoe2G431100, Aqcoe2G296200, Aqcoe6G061300, Aqcoe5G039800
